Organism: Gossypium hirsutum
Source: MapMan bin assignment (PLAZA 5.0)

Protein (6):
Gohir.A03G043300, Gohir.A05G094700, Gohir.A09G155200, Gohir.D05G095040, Gohir.D05G095160, Gohir.D09G150800

Tethering protein (12):
Gohir.A10G204800, Gohir.D01G002500, Gohir.D05G188200, Gohir.A03G177500, Gohir.D10G212800, Gohir.D02G098400, Gohir.A05G412200, Gohir.A01G002900, Gohir.A05G185400, Gohir.D04G003800, Gohir.D02G201200, Gohir.A02G083000

MapMan bin: Lipid metabolism > lipid trafficking > endoplasmic reticulum-plasma membrane lipid transfer
Identifier: 5.8.1
Parent bin: Lipid metabolism > lipid trafficking
Child terms with annotated genes: Lipid metabolism > lipid trafficking > endoplasmic reticulum-plasma membrane lipid transfer > lipid transfer protein (ORP3a) (6); Lipid metabolism > lipid trafficking > endoplasmic reticulum-plasma membrane lipid transfer > endoplasmic reticulum-plasma membrane tethering protein (SYTa/b/c) (12)
